Glycine biosynthesis in Gluconacetobacter aggeris

Class: Amino-acid biosynthesis. Proteins placed by automatic annotation (unreviewed entries).

Sub-pathway: glycine from L-serine
Step 1 of 1: glycine hydroxymethyltransferase (EC 2.1.2.1). Genes: glyA (HLH36_10185, A0A7W4NWM4)
  (6R)-5,10-methylene-5,6,7,8-tetrahydrofolate + glycine + H2O = (6S)-5,6,7,8-tetrahydrofolate + L-serine [RHEA:15481]
